Selenocompound metabolism - Bufo bufo (common toad)
KEGG pathway bbuf00450
Organism: Bufo bufo (common toad) (Eukaryotes > Animals > Amphibians > Anura)
Projected from a reference pathway through KEGG orthologs, so not all of it need apply to this organism.
Class: Metabolism > Metabolism of other amino acids

Reactions
L-Selenocysteine => L-Alanine + Hydrogen selenide. L-Selenocysteine + Reduced acceptor <=> Hydrogen selenide + L-Alanine + Acceptor (R03599, EC 4.4.1.16). Catalysed by selenocysteine lyase: SCLY (120997685).
Hydrogen selenide => Selenophosphoric acid. ATP + Hydrogen selenide + H2O <=> AMP + Selenophosphoric acid + Orthophosphate (R03595, EC 2.7.9.3). Catalysed by selenide, water dikinase: SEPHS1 (120983383), 121009141.
O-Phosphoseryl-tRNA(Sec) + Selenophosphoric acid => L-Selenocysteinyl-tRNA(Sec). O-Phosphoseryl-tRNA(Sec) + Selenophosphoric acid + H2O <=> L-Selenocysteinyl-tRNA(Sec) + 2 Orthophosphate (R08224, EC 2.9.1.2). Catalysed by O-phospho-L-seryl-tRNASec:L-selenocysteinyl-tRNA synthase: SEPSECS (120990298).
Dimethyl selenide <=> Trimethylselenonium. S-Adenosyl-L-methionine + Dimethyl selenide <=> S-Adenosyl-L-homocysteine + Trimethylselenonium (R09370, EC 2.1.1.96). Catalysed by methyltransferase: 120996795, 120996849, 120999241.
Selenate => Adenylyl selenate. ATP + Selenate <=> Diphosphate + Adenylyl selenate (R04929, EC 2.7.7.4). Catalysed by 3'-phosphoadenosine 5'-phosphosulfate synthase: PAPSS1 (120989882), PAPSS2 (121004942).
Se-Methyl-L-selenocysteine => Methaneselenol. Se-Methyl-L-selenocysteine + H2O <=> Pyruvate + Ammonia + Methaneselenol (R09366, EC 4.4.1.1, 4.4.1.13). Catalysed by kynurenine---oxoglutarate transaminase / cysteine-S-conjugate beta-lyase / glutamine---phenylpyruvate transaminase: KYAT1 (120977154), 120977156, KYAT3 (120979311); cystathionine gamma-lyase: CTH (120978816).
Se-Methyl-L-selenocysteine => Methylselenopyruvate. Se-Methyl-L-selenocysteine + 4-Methylthio-2-oxobutanoic acid <=> Methylselenopyruvate + L-Methionine (R09373, EC 2.6.1.-). Catalysed by kynurenine---oxoglutarate transaminase / cysteine-S-conjugate beta-lyase / glutamine---phenylpyruvate transaminase: KYAT1, 120977156, KYAT3.
L-Selenocystathionine => Selenohomocysteine. L-Selenocystathionine + H2O <=> Selenohomocysteine + Ammonia + Pyruvate (R04941, EC 4.4.1.13). Catalysed by kynurenine---oxoglutarate transaminase / cysteine-S-conjugate beta-lyase / glutamine---phenylpyruvate transaminase: KYAT1, 120977156, KYAT3.
Selenohomocysteine => L-Selenomethionine. Selenohomocysteine + 5-Methyltetrahydropteroyltri-L-glutamate <=> L-Selenomethionine + Tetrahydropteroyltri-L-glutamate (R09365, EC 2.1.1.13). Catalysed by 5-methyltetrahydrofolate--homocysteine methyltransferase: MTR (120998784).
L-Selenomethionine => Methaneselenol. L-Selenomethionine + H2O <=> Methaneselenol + Ammonia + 2-Oxobutanoate (R04770, EC 4.4.1.1). Catalysed by cystathionine gamma-lyase: CTH.
L-Selenomethionine => Selenomethionyl-tRNA(Met). ATP + L-Selenomethionine + tRNA(Met) <=> AMP + Diphosphate + Selenomethionyl-tRNA(Met) (R04773, EC 6.1.1.10). Catalysed by methionyl-tRNA synthetase: 120996061, MARS2 (121009327).
Selenite => Hydrogen selenide. Hydrogen selenide + 3 NADP+ + 3 H2O <=> Selenite + 3 NADPH + 5 H+ (R03596, EC 1.8.1.9). Catalysed by thioredoxin reductase (NADPH): TXNRD3 (120978712), TXNRD1 (120979301), TXNRD2 (120988686).
L-Seryl-tRNA(Sec) => O-Phosphoseryl-tRNA(Sec). L-Seryl-tRNA(Sec) + ATP <=> O-Phosphoseryl-tRNA(Sec) + ADP (R08223, EC 2.7.1.164). Catalysed by O-phosphoseryl-tRNA(Sec) kinase: PSTK (121005204).
Methylselenic acid => Methaneselenol. 2 NADPH + 2 H+ + Methylselenic acid <=> 2 NADP+ + 2 H2O + Methaneselenol (R09372, EC 1.8.1.9). Catalysed by thioredoxin reductase (NADPH): TXNRD3, TXNRD1, TXNRD2.
